C21-steroid hormone metabolism in Drymodes brunneopygia

Class: Lipid metabolism. Proteins placed by automatic annotation (unreviewed entries).

Member: cholesterol monooxygenase (side-chain-cleaving) (EC 1.14.15.6). Genes: Cyp11a1_0 (DRYBRU_R14188, A0A7L3K9I7), Cyp11a1_2 (DRYBRU_R13661, A0A7L3KY58)
  6 reduced [adrenodoxin] + cholesterol + 3 O2 + 6 H(+) = 4-methylpentanal + pregnenolone + 6 oxidized [adrenodoxin] + 4 H2O [RHEA:35739]
